Aminobenzoate degradation - Roseibium porphyridii
KEGG pathway rpop00627
Organism: Roseibium porphyridii (Prokaryotes > Bacteria > Alphaproteobacteria > Roseibium)
The steps and any description are KEGG's general ones. This genome's genes are matched to them by orthology.
Class: Metabolism > Xenobiotics biodegradation and metabolism

## Reactions
Anthranilate => Anthraniloyl-CoA. ATP + Anthranilate + CoA <=> AMP + Diphosphate + Anthraniloyl-CoA (R00982, EC 6.2.1.32). Catalysed by 2-aminobenzoate-CoA ligase: K1718_06855.
Anthraniloyl-CoA => 2-Amino-5-oxocyclohex-1-enecarbonyl-CoA. Anthraniloyl-CoA + Oxygen + 2 NADH + 2 H+ <=> 2-Amino-5-oxocyclohex-1-enecarbonyl-CoA + H2O + 2 NAD+ (R03998, EC 1.14.13.40). Catalysed by anthraniloyl-CoA monooxygenase: K1718_06830.
Anthraniloyl-CoA => 2-Amino-5-oxocyclohex-1-enecarbonyl-CoA. Anthraniloyl-CoA + Oxygen + 2 NADPH + 2 H+ <=> 2-Amino-5-oxocyclohex-1-enecarbonyl-CoA + H2O + 2 NADP+ (R03999, EC 1.14.13.40). Catalysed by anthraniloyl-CoA monooxygenase: K1718_06830.
Benzoyl phosphate => Benzoate. Benzoyl phosphate + H2O <=> Benzoate + Orthophosphate (R01421, EC 3.6.1.7). Catalysed by acylphosphatase: K1718_13805.
(S)-Mandelate <=> (R)-Mandelate (R03791, EC 5.1.2.2). Catalysed by mandelate racemase: K1718_26100.
Links Ferulate and Feruloyl-CoA. Ferulate + CoA + ATP <=> Feruloyl-CoA + Products of ATP breakdown (R05744, EC 6.2.1.34). Catalysed by trans-feruloyl-CoA synthase: K1718_05955, K1718_06725.
Crotonoyl-CoA => (S)-3-Hydroxybutanoyl-CoA. (S)-3-Hydroxybutanoyl-CoA <=> Crotonoyl-CoA + H2O (R03026, EC 4.2.1.17). Catalysed by enoyl-CoA hydratase: K1718_27115.
Benzonitrile => Benzoate. Benzonitrile + 2 H2O <=> Benzoate + Ammonia (R05591, EC 3.5.5.1). Catalysed by nitrilase: K1718_07360.
Benzonitrile => Benzamide. Benzonitrile + H2O <=> Benzamide (R05596, EC 4.2.1.84). Catalysed by nitrile hydratase subunit alpha: nthA (K1718_19790); nitrile hydratase subunit beta: nthB (K1718_19795).
